EMBL GEMs Kiritimatiella glycovorans L21 Fru AB: Transport, Inner Membrane
Organism: Kiritimatiella glycovorans L21 Fru AB
73 reactions and 30 genes.
The model file names no subsystems; reactions are grouped by the subsystem or pathway that their identifiers have in BiGG, VMH, KEGG or MetaCyc, so a group may be only a fragment of its pathway.

1. 1,2 diacylglycerol transport via flipping (periplasm to cytoplasm, n-C12:0) (12DGR120tipp)
   1,2-Diacyl-sn-glycerol (didodecanoyl, n-C12:0) [periplasm] → 1,2-Diacyl-sn-glycerol (didodecanoyl, n-C12:0) [cytosol]

2. 1,2 diacylglycerol transport via flipping (periplasm to cytoplasm, n-C14:0) (12DGR140tipp)
   1,2-Diacyl-sn-glycerol (ditetradecanoyl, n-C14:0) [periplasm] → 1,2-Diacyl-sn-glycerol (ditetradecanoyl, n-C14:0) [cytosol]

3. 2-Acyl-sn-glycero-3-phosphatidate (n-C12:0) transporter via facilitated diffusion (periplasm) (2AGPA120tipp)
   2-dodecanoyl-sn-glycerol 3-phosphate [periplasm] → 2-dodecanoyl-sn-glycerol 3-phosphate [cytosol]

4. 2-Acyl-sn-glycero-3-phosphatidate (n-C14:0) transporter via facilitated diffusion (periplasm) (2AGPA140tipp)
   2-tetradecanoyl-sn-glycerol 3-phosphate [periplasm] → 2-tetradecanoyl-sn-glycerol 3-phosphate [cytosol]

5. 2-Acyl-sn-glycero-3-phosphoethanolamine (n-C12:0) transporter via facilitated diffusion (periplasm) (2AGPE120tipp)
   2-Acyl-sn-glycero-3-phosphoethanolamine (n-C12:0) [periplasm] → 2-Acyl-sn-glycero-3-phosphoethanolamine (n-C12:0) [cytosol]

6. 2-Acyl-sn-glycero-3-phosphoethanolamine (n-C14:0) transporter via facilitated diffusion (periplasm) (2AGPE140tipp)
   2-Acyl-sn-glycero-3-phosphoethanolamine (n-C14:0) [periplasm] → 2-Acyl-sn-glycero-3-phosphoethanolamine (n-C14:0) [cytosol]

7. 2-Acyl-sn-glycero-3-phosphoethanolamine (n-C14:1) transporter via facilitated diffusion (periplasm) (2AGPE141tipp)
   2-Acyl-sn-glycero-3-phosphoethanolamine (n-C14:1) [periplasm] → 2-Acyl-sn-glycero-3-phosphoethanolamine (n-C14:1) [cytosol]

8. 2-Acyl-sn-glycero-3-phosphoethanolamine (n-C16:0) transporter via facilitated diffusion (periplasm) (2AGPE160tipp)
   2-Acyl-sn-glycero-3-phosphoethanolamine (n-C16:0) [periplasm] → 2-Acyl-sn-glycero-3-phosphoethanolamine (n-C16:0) [cytosol]

9. 2-Acyl-sn-glycero-3-phosphoethanolamine (n-C16:1) transporter via facilitated diffusion (periplasm) (2AGPE161tipp)
   2-Acyl-sn-glycero-3-phosphoethanolamine (n-C16:1) [periplasm] → 2-Acyl-sn-glycero-3-phosphoethanolamine (n-C16:1) [cytosol]

10. 2-Acyl-sn-glycero-3-phosphoethanolamine (n-C18:0) transporter via facilitated diffusion (periplasm) (2AGPE180tipp)
   2-Acyl-sn-glycero-3-phosphoethanolamine (n-C18:0) [periplasm] → 2-Acyl-sn-glycero-3-phosphoethanolamine (n-C18:0) [cytosol]

11. 2-Acyl-sn-glycero-3-phosphoethanolamine (n-C18:1) transporter via facilitated diffusion (periplasm) (2AGPE181tipp)
   2-Acyl-sn-glycero-3-phosphoethanolamine (n-C18:1) [periplasm] → 2-Acyl-sn-glycero-3-phosphoethanolamine (n-C18:1) [cytosol]

12. 4 hydroxyphenylacetate transport in via proton symport periplasm (4HOXPACt2pp)
   H+ [periplasm] + 4-Hydroxyphenylacetate [periplasm] → H+ [cytosol] + 4-Hydroxyphenylacetate [cytosol]
   Genes: WP_052882661.1

13. Butyrate transport via proton symport, reversible (periplasm) (BUTt2rpp)
   Butyrate (n-C4:0) [periplasm] + H+ [periplasm] ⇌ Butyrate (n-C4:0) [cytosol] + H+ [cytosol]

14. Choline transport via ABC system (periplasm) (CHLabcpp)
   ATP [cytosol] + H2O [cytosol] + Choline [periplasm] → ADP [cytosol] + Choline [cytosol] + H+ [cytosol] + Phosphate [cytosol]
   Genes: (WP_052882713.1 and WP_052882870.1 and WP_052882872.1) or (WP_052882713.1 and WP_052882871.1 and WP_052882872.1)

15. Choline transport via proton symport (periplasm) (CHLt2pp)
   Choline [periplasm] + H+ [periplasm] → Choline [cytosol] + H+ [cytosol]
   Genes: WP_052882942.1

16. CO2 transporter via diffusion (periplasm) (CO2tpp)
   CO2 [periplasm] ⇌ CO2 [cytosol]
   Genes: none (spontaneous)

17. D-arabinose transport via proton antiport (periplasm) (DARBt3ipp)
   H+ [periplasm] + D Arabinose [cytosol] → H+ [cytosol] + D Arabinose [periplasm]
   Genes: WP_052881052.1

18. Ethanol reversible transport via diffusion (periplasm) (ETOHtrpp)
   Ethanol [periplasm] ⇌ Ethanol [cytosol]
   Genes: none (spontaneous)

19. D-glucose transport in via proton symport (periplasm) (GLCt2pp)
   D-Glucose [periplasm] + H+ [periplasm] → D-Glucose [cytosol] + H+ [cytosol]
   Genes: WP_052881414.1

20. Glycerol-3-phosphate : phosphate antiporter (periplasm) (GLYC3Pt6pp)
   Phosphate [cytosol] + Glycerol 3-phosphate [periplasm] → Glycerol 3-phosphate [cytosol] + Phosphate [periplasm]

21. Glycerol transport via channel (periplasm) (GLYCtpp)
   Glycerol [cytosol] ⇌ Glycerol [periplasm]
   Genes: none (spontaneous)

22. Reduced glutathione via ABC system (periplasm) (GTHRDabcpp)
   ATP [cytosol] + H2O [cytosol] + Reduced glutathione [periplasm] → ADP [cytosol] + Reduced glutathione [cytosol] + H+ [cytosol] + Phosphate [cytosol]
   Genes: WP_052881226.1 and WP_052881227.1 and WP_052881228.1 and WP_052882627.1

23. H2O transport via diffusion (periplasm) (H2Otpp)
   H2O [periplasm] ⇌ H2O [cytosol]
   Genes: none (spontaneous)

24. Hydrogen transport diffusion (periplasm) (H2tpp)
   H2 [periplasm] ⇌ H2 [cytosol]
   Genes: none (spontaneous)

25. Hexanoate transport via proton symport, reversible (periplasm) (HEXt2rpp)
   H+ [periplasm] + Hexanoate (n-C6:0) [periplasm] ⇌ H+ [cytosol] + Hexanoate (n-C6:0) [cytosol]

26. Na+/myo-inositol symporter (periplasm) (INOSTt4pp)
   Myo-Inositol [periplasm] + Sodium [periplasm] → Myo-Inositol [cytosol] + Sodium [cytosol]
   Genes: WP_052881793.1

27. KDO(2)-lipid IV A transport via ABC system (periplasm) (K2L4Aabcpp)
   ATP [cytosol] + H2O [cytosol] + KDO(2)-lipid IV(A) [cytosol] → ADP [cytosol] + H+ [cytosol] + Phosphate [cytosol] + KDO(2)-lipid IV(A) [periplasm]
   Genes: WP_074041342.1 or WP_082116662.1

28. 2-O-alpha-mannosyl-D-glycerate transport via PEP:Pyr PTS (periplasm) (MANGLYCptspp)
   Phosphoenolpyruvate [cytosol] + 2(alpha-D-Mannosyl)-D-glycerate [periplasm] → 2(alpha-D-Mannosyl-6-phosphate)-D-glycerate [cytosol] + Pyruvate [cytosol]
   Genes: WP_052880749.1 and WP_052881426.1 and WP_082116594.1

29. Melibiose transport in via symport (periplasm) (MELIBt2pp)
   H+ [periplasm] + Melibiose [periplasm] → H+ [cytosol] + Melibiose [cytosol]
   Genes: WP_052882018.1 or WP_052882409.1

30. Methanol reversible transport via diffusion (periplasm) (MEOHtrpp)
   Methanol [periplasm] ⇌ Methanol [cytosol]
   Genes: none (spontaneous)

31. Nitrogen exchange, diffusion (periplasm) (N2trpp)
   Nitrogen [periplasm] ⇌ Nitrogen [cytosol]

32. Oxalate:Formate antiporter (periplasm) (OXFOt4pp)
   Formate [cytosol] + Oxalate [periplasm] ⇌ Oxalate [cytosol] + Formate [periplasm]
   Genes: WP_082116405.1

33. Phosphatidate transport via ABC system (n-C12:0, periplasm) (PA120abcpp)
   ATP [cytosol] + H2O [cytosol] + 1,2-didodecanoyl-sn-glycerol 3-phosphate [cytosol] → ADP [cytosol] + H+ [cytosol] + Phosphate [cytosol] + 1,2-didodecanoyl-sn-glycerol 3-phosphate [periplasm]
   Genes: WP_074041342.1 or WP_082116662.1

34. Phosphatidate transport via ABC system (n-C14:0, periplasm) (PA140abcpp)
   ATP [cytosol] + H2O [cytosol] + 1,2-ditetradecanoyl-sn-glycerol 3-phosphate [cytosol] → ADP [cytosol] + H+ [cytosol] + Phosphate [cytosol] + 1,2-ditetradecanoyl-sn-glycerol 3-phosphate [periplasm]
   Genes: WP_074041342.1 or WP_082116662.1

35. Phosphatidate transport via ABC system (n-C14:1, periplasm) (PA141abcpp)
   ATP [cytosol] + H2O [cytosol] + 1,2-ditetradec-7-enoyl-sn-glycerol 3-phosphate [cytosol] → ADP [cytosol] + H+ [cytosol] + Phosphate [cytosol] + 1,2-ditetradec-7-enoyl-sn-glycerol 3-phosphate [periplasm]
   Genes: WP_074041342.1 or WP_082116662.1

36. Phosphatidate transport via ABC system (n-C16:0, periplasm) (PA160abcpp)
   ATP [cytosol] + H2O [cytosol] + 1,2-dihexadecanoyl-sn-glycerol 3-phosphate [cytosol] → ADP [cytosol] + H+ [cytosol] + Phosphate [cytosol] + 1,2-dihexadecanoyl-sn-glycerol 3-phosphate [periplasm]
   Genes: WP_074041342.1 or WP_082116662.1

37. Phosphatidate transport via ABC system (n-C16:1, periplasm) (PA161abcpp)
   ATP [cytosol] + H2O [cytosol] + 1,2-dihexadec-9-enoyl-sn-glycerol 3-phosphate [cytosol] → ADP [cytosol] + H+ [cytosol] + Phosphate [cytosol] + 1,2-dihexadec-9-enoyl-sn-glycerol 3-phosphate [periplasm]
   Genes: WP_074041342.1 or WP_082116662.1

38. Phosphatidate transport via ABC system (n-C18:0, periplasm) (PA180abcpp)
   ATP [cytosol] + H2O [cytosol] + 1,2-dioctadecanoyl-sn-glycerol 3-phosphate [cytosol] → ADP [cytosol] + H+ [cytosol] + Phosphate [cytosol] + 1,2-dioctadecanoyl-sn-glycerol 3-phosphate [periplasm]
   Genes: WP_074041342.1 or WP_082116662.1

39. Phosphatidate transport via ABC system (n-C18:1, periplasm) (PA181abcpp)
   ATP [cytosol] + H2O [cytosol] + 1,2-dioctadec-11-enoyl-sn-glycerol 3-phosphate [cytosol] → ADP [cytosol] + H+ [cytosol] + Phosphate [cytosol] + 1,2-dioctadec-11-enoyl-sn-glycerol 3-phosphate [periplasm]
   Genes: WP_074041342.1 or WP_082116662.1

40. Phenylacetic acid transport via sodium symport MSF (PACt3)
   Sodium [periplasm] + Phenylacetic acid [periplasm] ⇌ Sodium [cytosol] + Phenylacetic acid [cytosol]

41. Phosphatidylethanolamine transport via ABC system (n-C12:0, periplasm) (PE120abcpp)
   ATP [cytosol] + H2O [cytosol] + Phosphatidylethanolamine (didodecanoyl, n-C12:0) [cytosol] → ADP [cytosol] + H+ [cytosol] + Phosphate [cytosol] + Phosphatidylethanolamine (didodecanoyl, n-C12:0) [periplasm]
   Genes: WP_074041342.1 or WP_082116662.1

42. Phosphatidylethanolamine transport via ABC system (n-C14:0, periplasm) (PE140abcpp)
   ATP [cytosol] + H2O [cytosol] + Phosphatidylethanolamine (ditetradecanoyl, n-C14:0) [cytosol] → ADP [cytosol] + H+ [cytosol] + Phosphate [cytosol] + Phosphatidylethanolamine (ditetradecanoyl, n-C14:0) [periplasm]
   Genes: WP_074041342.1 or WP_082116662.1

43. Phosphatidylethanolamine transport via ABC system (n-C14:1, periplasm) (PE141abcpp)
   ATP [cytosol] + H2O [cytosol] + Phosphatidylethanolamine (ditetradec-7-enoyl, n-C14:1) [cytosol] → ADP [cytosol] + H+ [cytosol] + Phosphate [cytosol] + Phosphatidylethanolamine (ditetradec-7-enoyl, n-C14:1) [periplasm]
   Genes: WP_074041342.1 or WP_082116662.1

44. Phosphatidylethanolamine transport via ABC system (n-C16:0, periplasm) (PE160abcpp)
   ATP [cytosol] + H2O [cytosol] + Phosphatidylethanolamine (dihexadecanoyl, n-C16:0) [cytosol] → ADP [cytosol] + H+ [cytosol] + Phosphate [cytosol] + Phosphatidylethanolamine (dihexadecanoyl, n-C16:0) [periplasm]
   Genes: WP_074041342.1 or WP_082116662.1

45. Phosphatidylethanolamine transport via ABC system (n-C16:1, periplasm) (PE161abcpp)
   ATP [cytosol] + H2O [cytosol] + Phosphatidylethanolamine (dihexadec-9enoyl, n-C16:1) [cytosol] → ADP [cytosol] + H+ [cytosol] + Phosphate [cytosol] + Phosphatidylethanolamine (dihexadec-9enoyl, n-C16:1) [periplasm]
   Genes: WP_074041342.1 or WP_082116662.1

46. Phosphatidylethanolamine transport via ABC system (n-C18:0, periplasm) (PE180abcpp)
   ATP [cytosol] + H2O [cytosol] + Phosphatidylethanolamine (dioctadecanoyl, n-C18:0) [cytosol] → ADP [cytosol] + H+ [cytosol] + Phosphate [cytosol] + Phosphatidylethanolamine (dioctadecanoyl, n-C18:0) [periplasm]
   Genes: WP_074041342.1 or WP_082116662.1

47. Phosphatidylethanolamine transport via ABC system (n-C18:1, periplasm) (PE181abcpp)
   ATP [cytosol] + H2O [cytosol] + Phosphatidylethanolamine (dioctadec-11-enoyl, n-C18:1) [cytosol] → ADP [cytosol] + H+ [cytosol] + Phosphate [cytosol] + Phosphatidylethanolamine (dioctadec-11-enoyl, n-C18:1) [periplasm]
   Genes: WP_074041342.1 or WP_082116662.1

48. Phosphatidylglycerol transport via ABC system (n-C12:0, periplasm) (PG120abcpp)
   ATP [cytosol] + H2O [cytosol] + Phosphatidylglycerol (didodecanoyl, n-C12:0) [cytosol] → ADP [cytosol] + H+ [cytosol] + Phosphate [cytosol] + Phosphatidylglycerol (didodecanoyl, n-C12:0) [periplasm]
   Genes: WP_074041342.1 or WP_082116662.1

49. Phosphatidylglycerol transport via ABC system (n-C14:0, periplasm) (PG140abcpp)
   ATP [cytosol] + H2O [cytosol] + Phosphatidylglycerol (ditetradecanoyl, n-C14:0) [cytosol] → ADP [cytosol] + H+ [cytosol] + Phosphate [cytosol] + Phosphatidylglycerol (ditetradecanoyl, n-C14:0) [periplasm]
   Genes: WP_074041342.1 or WP_082116662.1

50. Phosphatidylglycerol transport via ABC system (n-C14:1, periplasm) (PG141abcpp)
   ATP [cytosol] + H2O [cytosol] + Phosphatidylglycerol (ditetradec-7-enoyl, n-C14:1) [cytosol] → ADP [cytosol] + H+ [cytosol] + Phosphate [cytosol] + Phosphatidylglycerol (ditetradec-7-enoyl, n-C14:1) [periplasm]
   Genes: WP_074041342.1 or WP_082116662.1

51. Phosphatidylglycerol transport via ABC system (n-C16:0, periplasm) (PG160abcpp)
   ATP [cytosol] + H2O [cytosol] + Phosphatidylglycerol (dihexadecanoyl, n-C16:0) [cytosol] → ADP [cytosol] + H+ [cytosol] + Phosphate [cytosol] + Phosphatidylglycerol (dihexadecanoyl, n-C16:0) [periplasm]
   Genes: WP_074041342.1 or WP_082116662.1

52. Phosphatidylglycerol transport via ABC system (n-C16:1, periplasm) (PG161abcpp)
   ATP [cytosol] + H2O [cytosol] + Phosphatidylglycerol (dihexadec-9-enoyl, n-C16:1) [cytosol] → ADP [cytosol] + H+ [cytosol] + Phosphate [cytosol] + Phosphatidylglycerol (dihexadec-9-enoyl, n-C16:1) [periplasm]
   Genes: WP_074041342.1 or WP_082116662.1

53. Phosphatidylglycerol transport via ABC system (n-C18:0, periplasm) (PG180abcpp)
   ATP [cytosol] + H2O [cytosol] + Phosphatidylglycerol (dioctadecanoyl, n-C18:0) [cytosol] → ADP [cytosol] + H+ [cytosol] + Phosphate [cytosol] + Phosphatidylglycerol (dioctadecanoyl, n-C18:0) [periplasm]
   Genes: WP_074041342.1 or WP_082116662.1

54. Phosphatidylglycerol transport via ABC system (n-C18:1, periplasm) (PG181abcpp)
   ATP [cytosol] + H2O [cytosol] + Phosphatidylglycerol (dioctadec-11-enoyl, n-C18:1) [cytosol] → ADP [cytosol] + H+ [cytosol] + Phosphate [cytosol] + Phosphatidylglycerol (dioctadec-11-enoyl, n-C18:1) [periplasm]
   Genes: WP_074041342.1 or WP_082116662.1

55. Phosphatidylglycerophosphate transport via ABC system (n-C12:0, periplasm) (PGP120abcpp)
   ATP [cytosol] + H2O [cytosol] + Phosphatidylglycerophosphate (didodecanoyl, n-C12:0) [cytosol] → ADP [cytosol] + H+ [cytosol] + Phosphate [cytosol] + Phosphatidylglycerophosphate (didodecanoyl, n-C12:0) [periplasm]
   Genes: WP_074041342.1 or WP_082116662.1

56. Phosphatidylglycerophosphate transport via ABC system (n-C14:0, periplasm) (PGP140abcpp)
   ATP [cytosol] + H2O [cytosol] + Phosphatidylglycerophosphate (ditetradecanoyl, n-C14:0) [cytosol] → ADP [cytosol] + H+ [cytosol] + Phosphate [cytosol] + Phosphatidylglycerophosphate (ditetradecanoyl, n-C14:0) [periplasm]
   Genes: WP_074041342.1 or WP_082116662.1

57. Phosphatidylglycerophosphate transport via ABC system (n-C14:1, periplasm) (PGP141abcpp)
   ATP [cytosol] + H2O [cytosol] + Phosphatidylglycerophosphate (ditetradec-7-enoyl, n-C14:1) [cytosol] → ADP [cytosol] + H+ [cytosol] + Phosphate [cytosol] + Phosphatidylglycerophosphate (ditetradec-7-enoyl, n-C14:1) [periplasm]
   Genes: WP_074041342.1 or WP_082116662.1

58. Phosphatidylglycerophosphate transport via ABC system (n-C16:0, periplasm) (PGP160abcpp)
   ATP [cytosol] + H2O [cytosol] + Phosphatidylglycerophosphate (dihexadecanoyl, n-C16:0) [cytosol] → ADP [cytosol] + H+ [cytosol] + Phosphate [cytosol] + Phosphatidylglycerophosphate (dihexadecanoyl, n-C16:0) [periplasm]
   Genes: WP_074041342.1 or WP_082116662.1

59. Phosphatidylglycerophosphate transport via ABC system (n-C16:1, periplasm) (PGP161abcpp)
   ATP [cytosol] + H2O [cytosol] + Phosphatidylglycerophosphate (dihexadec-9-enoyl, n-C16:1) [cytosol] → ADP [cytosol] + H+ [cytosol] + Phosphate [cytosol] + Phosphatidylglycerophosphate (dihexadec-9-enoyl, n-C16:1) [periplasm]
   Genes: WP_074041342.1 or WP_082116662.1

60. Phosphatidylglycerophosphate transport via ABC system (n-C18:0, periplasm) (PGP180abcpp)
   ATP [cytosol] + H2O [cytosol] + Phosphatidylglycerophosphate (dioctadecanoyl, n-C18:0) [cytosol] → ADP [cytosol] + H+ [cytosol] + Phosphate [cytosol] + Phosphatidylglycerophosphate (dioctadecanoyl, n-C18:0) [periplasm]
   Genes: WP_074041342.1 or WP_082116662.1

61. Phosphatidylglycerophosphate transport via ABC system (n-C18:1, periplasm) (PGP181abcpp)
   ATP [cytosol] + H2O [cytosol] + Phosphatidylglycerophosphate (dioctadec-11-enoyl, n-C18:1) [cytosol] → ADP [cytosol] + H+ [cytosol] + Phosphate [cytosol] + Phosphatidylglycerophosphate (dioctadec-11-enoyl, n-C18:1) [periplasm]
   Genes: WP_074041342.1 or WP_082116662.1

62. Phosphate transport in via three Na+ symporter (periplasm) (PIt7ipp)
   3 Sodium [periplasm] + Phosphate [periplasm] → 3 Sodium [cytosol] + Phosphate [cytosol]
   Genes: WP_052881746.1

63. Inorganic diphosphatase (one proton translocation) (periplasm) (PPA_1pp), EC 3.6.1.1
   H2O [cytosol] + Diphosphate [cytosol] → 2 Phosphate [cytosol] + H+ [periplasm]
   Genes: WP_052881678.1

64. Na+/Propionate symporter (periplasm) (PPAt4pp)
   Sodium [periplasm] + Propionate (n-C3:0) [periplasm] → Sodium [cytosol] + Propionate (n-C3:0) [cytosol]
   Genes: WP_052881055.1 or WP_052881972.1

65. L-proline transport via ABC system (periplasm) (PROabcpp)
   ATP [cytosol] + H2O [cytosol] + L-Proline [periplasm] → ADP [cytosol] + H+ [cytosol] + Phosphate [cytosol] + L-Proline [cytosol]
   Genes: (WP_052882713.1 and WP_052882870.1 and WP_052882872.1) or (WP_052882713.1 and WP_052882871.1 and WP_052882872.1)

66. L-proline reversible transport via proton symport (periplasm) (PROt2rpp)
   H+ [periplasm] + L-Proline [periplasm] ⇌ H+ [cytosol] + L-Proline [cytosol]

67. Na+/Proline-L symporter (periplasm) (PROt4pp)
   Sodium [periplasm] + L-Proline [periplasm] → Sodium [cytosol] + L-Proline [cytosol]
   Genes: WP_052881055.1 or WP_052881972.1

68. L-rhamnose transport via proton symport (periplasm) (RMNtpp)
   H+ [periplasm] + L-Rhamnose [periplasm] → H+ [cytosol] + L-Rhamnose [cytosol]
   Genes: WP_052881546.1

69. Salmochelin S4 transport via ABC system periplasm (SALCHS4abcpp)
   ATP [cytosol] + H2O [cytosol] + Salmochelin-S4 [cytosol] → ADP [cytosol] + H+ [cytosol] + Phosphate [cytosol] + Salmochelin-S4 [periplasm]

70. D Tartrate facilitated transport periplasm (TARTRDtpp)
   D-tartrate [periplasm] ⇌ D-tartrate [cytosol]

71. D-xylose transport in via proton symport (periplasm) (XYLt2pp)
   H+ [periplasm] + D-Xylose [periplasm] → H+ [cytosol] + D-Xylose [cytosol]
   Genes: WP_052881083.1 or WP_074041317.1

72. Indole transport via proton symport, irreversible (periplasm) (INDOLEt2pp)
   H+ [cytosol] + Indole [cytosol] → H+ [periplasm] + Indole [periplasm]
   Genes: WP_052881357.1 or WP_082116501.1

73. Indole transport via proton symport, reversible (periplasm) (INDOLEt2rpp)
   H+ [periplasm] + Indole [periplasm] ⇌ H+ [cytosol] + Indole [cytosol]